MapMan bin: Protein biosynthesis > organelle machinery > plastidial ribosome biogenesis > large ribosomal subunit proteome > component uL4c
Species: Solanum lycopersicum
Database: MapMan bin assignment (MapMan store resource 539)
Identifier: 17.6.2.2.4
Parent bin: Protein biosynthesis > organelle machinery > plastidial ribosome biogenesis > large ribosomal subunit proteome

Genes assigned to this bin (1):
- LOC101254712 (large ribosomal subunit protein uL4c)
